RNA polymerase - Bradymonas sediminis
KEGG pathway bsed03020
Organism: Bradymonas sediminis (Prokaryotes > Bacteria > Deltaproteobacteria > Bradymonas)
Genes are placed on KEGG's reference pathway by orthology. The organism may not use every step.
Only part of this genome's gene assignments is listed here.
Class: Genetic Information Processing > Transcription

[Genes]
  DN745_01135: DNA-directed RNA polymerase subunit alpha [K03040; EC 2.7.7.6]
  rpoB (DN745_02465): DNA-directed RNA polymerase subunit beta [K03043; EC 2.7.7.6]
  rpoC (DN745_02470): DNA-directed RNA polymerase subunit beta' [K03046; EC 2.7.7.6]
  DN745_17405: hypothetical protein [K03046; EC 2.7.7.6]
  DN745_10805: DNA-directed RNA polymerase subunit omega [K03060; EC 2.7.7.6]
